Oxidative phosphorylation in Hyphomonas jannaschiana VP2

Class: Energy metabolism. Proteins placed by automatic annotation (unreviewed entries).

Member: cytochrome-c oxidase (EC 7.1.1.9). Genes: HJA_14359 (A0A059F886), HJA_12359 (A0A059FB04), HJA_04001 (A0A059FIJ7)
  4 Fe(II)-[cytochrome c] + O2 + 8 H(+)(in) = 4 Fe(III)-[cytochrome c] + 2 H2O + 4 H(+)(out) [RHEA:11436]
Other members. Genes: HJA_12374 (A0A059FB22), HJA_04016 (A0A059FIA2)
